L-arginine biosynthesis in Oceanobacillus limi

Class: Amino-acid biosynthesis. Proteins placed by automatic annotation (unreviewed entries).

Sub-pathway: carbamoyl phosphate from bicarbonate
Step 1 of 1: carbamoyl-phosphate synthase (glutamine-hydrolyzing) (EC 6.3.5.5). Genes: carA (SAMN05216389_108172, A0A1I0DFD5)
  hydrogencarbonate + L-glutamine + 2 ATP + H2O = carbamoyl phosphate + L-glutamate + 2 ADP + phosphate + 2 H(+) [RHEA:18633]
  L-glutamine + H2O = L-glutamate + NH4(+) [RHEA:15889]
Step 1 of 1: carbamoyl-phosphate synthase (glutamine-hydrolyzing) (EC 6.3.5.5); carbamoyl-phosphate synthase (ammonia) (EC 6.3.4.16). Genes: carB (SAMN05216389_108173, A0A1I0DEW4)
  hydrogencarbonate + L-glutamine + 2 ATP + H2O = carbamoyl phosphate + L-glutamate + 2 ADP + phosphate + 2 H(+) [RHEA:18633]
  hydrogencarbonate + NH4(+) + 2 ATP = carbamoyl phosphate + 2 ADP + phosphate + 2 H(+) [RHEA:18029]

Not placed at a step:
Other members. Genes: argR (SAMN05216389_102347, A0A1H9ZN50)
